L-threonine biosynthesis in Pilibacter termitis

Class: Amino-acid biosynthesis. Proteins placed by automatic annotation (unreviewed entries).

Sub-pathway: L-threonine from L-aspartate
Step 1 of 5: aspartate kinase (EC 2.7.2.4). Genes: SAMN02745116_01172 (A0A1T4MQ31)
  L-aspartate + ATP = 4-phospho-L-aspartate + ADP [RHEA:23776]
Step 2 of 5: aspartate-semialdehyde dehydrogenase (EC 1.2.1.11). Genes: asd (SAMN02745116_01171, A0A1T4MQW9)
  L-aspartate 4-semialdehyde + phosphate + NADP(+) = 4-phospho-L-aspartate + NADPH + H(+) [RHEA:24284]
Step 3 of 5: homoserine dehydrogenase (EC 1.1.1.3). Genes: SAMN02745116_02126 (A0A1T4QBA6)
  L-homoserine + NADP(+) = L-aspartate 4-semialdehyde + NADPH + H(+) [RHEA:15761]
Step 4 of 5: homoserine kinase (EC 2.7.1.39). Genes: thrB (SAMN02745116_02128, A0A1T4QBV5)
  L-homoserine + ATP = O-phospho-L-homoserine + ADP + H(+) [RHEA:13985]
Step 5 of 5: threonine synthase (EC 4.2.3.1). Genes: SAMN02745116_02127 (A0A1T4QBB2)
  O-phospho-L-homoserine + H2O = L-threonine + phosphate [RHEA:10840]
